EMBL GEMs Bacillus niacini NBRC 15566: Purine metabolism
Organism: Bacillus niacini NBRC 15566
5 reactions and 6 genes.
The model file names no subsystems; reactions are grouped by the subsystem or pathway that their identifiers have in BiGG, VMH, KEGG or MetaCyc, so a group may be only a fragment of its pathway.

reaction | equation | compartment | EC | gene rule | PMID
ALLTNt2r: Allantoin transport in via proton symport | Allantoin [extracellular space] + H+ [extracellular space] <=> Allantoin [cytosol] + H+ [cytosol] | several | - | WP_063253263.1 or WP_063253476.1 | -
DADNK: Deoxyadenosine kinase | ATP + Deoxyadenosine => ADP + DAMP + H+ | cytosol | 2.7.1.76 | ACN6MT_RS04055 | -
DGNSK: Deoxyguanosine kinase | ATP + Deoxyguanosine => ADP + DGMP + H+ | cytosol | 2.7.1.113, 2.7.1.145, 2.7.1.74 | ACN6MT_RS04050 | -
GNNUC: Gnnuc | Guanosine + H2O => Guanine + D-Ribose | cytosol | 3.2.2.8 | WP_063251745.1 | -
NDPK9: Nucleoside diphosphate kinase  ATPIDP | ATP + IDP => ADP + ITP | cytosol | 2.7.4.6 | ndk | -

Genes: WP_063253263.1, WP_063253476.1, ACN6MT_RS04055, ACN6MT_RS04050, WP_063251745.1, ndk